Protein translocation > nucleus > nucleocytoplasmic transport > nuclear pore complex (NPC) > outer ring > scaffold nucleoporin (NUP160)
Lonicera japonica, MapMan bin assignment (PLAZA 5.0)

Identifier: 23.5.1.1.1.1
Parent bin: Protein translocation > nucleus > nucleocytoplasmic transport > nuclear pore complex (NPC) > outer ring

Genes assigned to this bin (1):
- Lj5C310G5
